One subsystem of Path2Models BMID000000142843, a genome-scale metabolic model of Burkholderia multivorans (strain ATCC 17616 / 249): 98 reactions and 143 genes.
The model assigns no subsystems; reactions are grouped by the KEGG pathway of their KEGG reaction, so a group may be only a fragment of its pathway. Arrows are two-way because the pipeline did not curate directions.

reaction | equation | compartment | EC | gene rule | PMID
ATP:pyruvate 2-O-phosphotransferase | pyruvate + ATP ⇌ H(+) + ADP + phosphoenolpyruvate | intracellular | 2.7.1.40 | BMULJ_02589 or BMULJ_01783 or BMULJ_01973 or BMULJ_05585 or MetaCyc_GIYO_2587_MONOMER | -
GTP:pyruvate 2-O-phosphotransferase | H(+) + pyruvate + GTP ⇌ H(+) + GDP(2-) + phosphoenolpyruvate | intracellular | 2.7.1.40 | BMULJ_02589 or BMULJ_01783 | -
2'-Deoxyguanosine 5'-diphosphate:oxidized-thioredoxin 2'-oxidoreductase | thioredoxin + GDP(2-) ⇌ thioredoxin disulfide + H2O + dGDP | intracellular | 1.17.4.1 | BMULJ_00448 or BMULJ_00449 or BMULJ_05649 | -
ATP:dGMP phosphotransferase | dGDP + ADP ⇌ ATP + dGMP(2-) | intracellular | 2.7.4.12, 2.7.4.8 | BMULJ_00835 | -
2'-Deoxyguanosine 5'-monophosphate phosphohydrolase | H2O + dGMP(2-) ⇌ 2'-deoxyguanosine + phosphate | intracellular | 3.1.3.2, 3.1.3.31, 3.1.3.5, 3.1.3.6, 3.6.1.11 | BMULJ_01793 or BMULJ_03287 | -
dGTP triphosphohydrolase | H2O + dGTP(3-) ⇌ H(+) + triphosphate(4-) + 2'-deoxyguanosine | intracellular | 3.1.5.1 | BMULJ_02957 or MetaCyc_GIYO_2955_MONOMER | -
ATP:deoxyguanosine 5'-phosphotransferase | H(+) + dGMP(2-) + ADP ⇌ ATP + 2'-deoxyguanosine | intracellular | 2.7.1.113, 2.7.1.74 | BMULJ_01793 or BMULJ_03287 or MetaCyc_GIYO_609_MONOMER | -
2'-Deoxyguanosine 5'-triphosphate diphosphohydrolase | H2O + dGTP(3-) ⇌ H(+) + diphosphate(3-) + dGMP(2-) | intracellular | 3.5.4.25, 3.6.1.-, 3.6.1.19, 3.6.1.23, 3.6.1.55, 3.6.1.56 | BMULJ_00832 | -
5-phosphoribosylamine:diphosphate phospho-alpha-D-ribosyltransferase (glutamate-amidating) | H2O + L-glutamine zwitterion + 5-phosphoribosyl diphosphate ⇌ diphosphate(3-) + 5-phosphonato-D-ribosylaminium(1-) + L-glutamate | intracellular | 2.4.2.14 | BMULJ_03896 or MetaCyc_GIYO_3893_MONOMER | -
Xanthosine-5'-phosphate:L-glutamine amido-ligase (AMP-forming) | H2O + 5'-xanthylate(2-) + ATP + L-glutamine zwitterion ⇌ 2 H(+) + diphosphate(3-) + GMP(3-) + AMP + L-glutamate | intracellular | 6.3.4.1, 6.3.5.2 | BMULJ_01960 or BMULJ_03194 or MetaCyc_GIYO_245_MONOMER or MetaCyc_GIYO_870_MONOMER or MetaCyc_GIYO_2148_MONOMER or MetaCyc_GIYO_1958_MONOMER or MetaCyc_GIYO_3192_MONOMER | -
5'-Phosphoribosylformylglycinamide:L-glutamine amido-ligase (ADP-forming) | H2O + ATP + L-glutamine zwitterion + N(2)-formyl-N(1)-(5-phospho-D-ribosyl)glycinamide(2-) ⇌ H(+) + 2-(Formamido)-N1-(5-prime-phosphoribosyl)acetamidine + ADP + L-glutamate + phosphate | intracellular | 6.3.5.3 | BMULJ_01883 or MetaCyc_GIYO_1881_MONOMER | -
2-(Formamido)-N1-(5-phosphoribosyl)acetamidine cyclo-ligase (ADP-forming) | H(+) + ATP + 2-(Formamido)-N1-(5-prime-phosphoribosyl)acetamidine ⇌ H(+) + 5-amino-1-(5-phosphonato-D-ribosyl)imidazol-3-ium + ADP + phosphate | intracellular | 6.3.3.1 | BMULJ_00614 or MetaCyc_GIYO_614_MONOMER | -
5-amino-1-(5-phospho-D-ribosyl)imidazole:carbon-dioxide ligase (ADP-forming) | 2 H(+) + 5-carboxylatoamino-1-(5-O-phosphonato-D-ribosyl)imidazole(3-) + ADP + phosphate ⇌ ATP + 5-amino-1-(5-phosphonato-D-ribosyl)imidazol-3-ium + bicarbonate | intracellular | 6.3.4.18 | BMULJ_02585 or MetaCyc_GIYO_2583_MONOMER | -
1-(5-phospho-D-ribosyl)-5-amino-4-imidazolecarboxylate carboxy-lyase | 2 H(+) + 5-amino-1-(5-phosphonato-D-ribosyl)imidazole-4-carboxylate ⇌ CO(2) + 5-amino-1-(5-phosphonato-D-ribosyl)imidazol-3-ium | intracellular | 4.1.1.21 | MetaCyc_GIYO_2583_MONOMER or MetaCyc_GIYO_2584_MONOMER | -
Urea amidohydrolase | 2 H(+) + urea + H2O ⇌ CO(2) + 2 NH4(+) | intracellular | 3.5.1.5 | BMULJ_00746 or BMULJ_00747 or BMULJ_00748 or MetaCyc_GIYO_746_MONOMER or MetaCyc_GIYO_747_MONOMER or MetaCyc_GIYO_748_MONOMER | -
(S)-ureidoglycolate amidohydrolase (decarboxylating) | 2 H(+) + H2O + (-)-ureidoglycolate ⇌ CO(2) + 2 NH4(+) + glyoxylate | intracellular | 3.5.3.19 | BMULJ_00499 or BMULJ_01937 or MetaCyc_GIYO_499_MONOMER or MetaCyc_GIYO_1935_MONOMER | -
2-oxo-4-hydroxy-4-carboxy-5-ureidoimidazoline decarboxylase | H(+) + 5-hydroxy-2-oxo-4-ureido-2,5-dihydro-1H-imidazole-5-carboxylate ⇌ CO(2) + Allantoin | intracellular | 4.1.1.-, 4.1.1.n1 | BMULJ_01939 | -
(S)(+)-Allantoin racemase | Allantoin ⇌ Allantoin | intracellular | 5.1.99.3 | BMULJ_01941 | -
Allantoin amidohydrolase | H2O + Allantoin ⇌ H(+) + allantoate | intracellular | 3.5.2.5 | MetaCyc_GIYO_6140_MONOMER | -
Allantoate amidinohydrolase | H2O + allantoate ⇌ urea + (-)-ureidoglycolate | intracellular | 3.5.3.4 | BMULJ_00498 or BMULJ_01938 or MetaCyc_GIYO_498_MONOMER or MetaCyc_GIYO_1936_MONOMER | -
Ureidoglycine aminohydrolase | H2O + (S)-2-ureidoglycine ⇌ NH4(+) + (-)-ureidoglycolate | intracellular | 3.5.3.-, 3.5.3.9 | BMULJ_05196 | -
Deoxyadenosine aminohydrolase | H(+) + H2O + 2'-deoxyadenosine ⇌ NH4(+) + 2'-deoxyinosine | intracellular | 3.5.4.17, 3.5.4.4 | BMULJ_00865 | -
Adenosine aminohydrolase | H(+) + H2O + adenosine ⇌ NH4(+) + inosine | intracellular | 3.5.4.4 | BMULJ_00865 or MetaCyc_GIYO_865_MONOMER | -
Inosine 5'-monophosphate phosphohydrolase | inosine + phosphate ⇌ IMP(2-) + H2O | intracellular | 3.1.3.1, 3.1.3.31, 3.1.3.5 | BMULJ_01793 or BMULJ_03287 | -
IMP:L-aspartate ligase (GDP-forming) | H(+) + IMP(2-) + L-aspartate(1-) + GTP ⇌ 2 H(+) + GDP(2-) + N(6)-(1,2-dicarboxylatoethyl)-AMP(4-) + phosphate | intracellular | 6.3.4.4 | BMULJ_01769 or BMULJ_05365 or MetaCyc_GIYO_1767_MONOMER or MetaCyc_GIYO_5361_MONOMER | -
N6-(1,2-dicarboxyethyl)AMP AMP-lyase (fumarate-forming) | AMP + fumarate(2-) ⇌ N(6)-(1,2-dicarboxylatoethyl)-AMP(4-) | intracellular | 4.3.2.2 | BMULJ_00520 or MetaCyc_GIYO_3233_MONOMER or MetaCyc_GIYO_520_MONOMER | -
ATP:GMP phosphotransferase | H(+) + GMP(3-) + ATP ⇌ GDP(2-) + ADP | intracellular | 2.7.4.8 | BMULJ_00835 or MetaCyc_GIYO_835_MONOMER | -
guanosine-3',5'-bis(diphosphate) 3'-diphosphohydrolase | H(+) + guanosine 3',5'-bis(diphosphate) + H2O ⇌ diphosphate(3-) + GDP(2-) | intracellular | 3.1.7.2 | BMULJ_06164 or MetaCyc_GIYO_6159_MONOMER | -
polyribonucleotide:phosphate guanylyltransferase | A 3'-phosphopolynucleotide + phosphate ⇌ GDP(2-) + A 3'-phosphopolynucleotide | intracellular | 2.7.7.8 | BMULJ_02240 | -
polyribonucleotide:phosphate adenylyltransferase | A 3'-phosphopolynucleotide + phosphate ⇌ A 3'-phosphopolynucleotide + ADP | intracellular | 2.7.7.8 | BMULJ_02240 | -
ATP:polynucleotide adenylyltransferase | ATP + A 3'-phosphopolynucleotide ⇌ diphosphate(3-) + A 3'-phosphopolynucleotide | intracellular | 2.7.7.19, 2.7.7.48, 2.7.7.6 | BMULJ_00836 or BMULJ_02979 or BMULJ_03012 or BMULJ_03013 | -
GTP:RNA guanylyltransferase (DNA-directed) | A 3'-phosphopolynucleotide + GTP ⇌ diphosphate(3-) + A 3'-phosphopolynucleotide | intracellular | 2.7.7.48, 2.7.7.6 | BMULJ_00836 or BMULJ_02979 or BMULJ_03012 or BMULJ_03013 | -
Deoxyadenosine 5'-triphosphate:DNA deoxynucleotidyltransferase (DNA-directed) | diphosphate(3-) + DNA ⇌ dATP + DNA | intracellular | 2.7.7.7 | BMULJ_00069 or BMULJ_00507 or BMULJ_00847 or BMULJ_01207 or BMULJ_01797 or BMULJ_01861 or BMULJ_02300 or BMULJ_02429 or BMULJ_03689 | -
ATP:dADP phosphotransferase | ATP + dADP ⇌ dATP + ADP | intracellular | 2.7.4.6 | BMULJ_01783 or BMULJ_02589 or MetaCyc_GIYO_1781_MONOMER | -
dATP:pyruvate 2-O-phosphotransferase | pyruvate + dATP ⇌ H(+) + dADP + phosphoenolpyruvate | intracellular | 2.7.1.40 | BMULJ_02589 or BMULJ_01783 | -
2'-Deoxyadenosine 5'-diphosphate:oxidized-thioredoxin 2'-oxidoreductase | thioredoxin + ADP ⇌ thioredoxin disulfide + H2O + dADP | intracellular | 1.17.4.1 | BMULJ_00448 or BMULJ_00449 or BMULJ_05649 | -
ATP:dAMP phosphotransferase | dADP + ADP ⇌ ATP + dAMP | intracellular | 2.7.4.11, 2.7.4.3 | BMULJ_02512 | -
2'-Deoxyadenosine 5'-monophosphate phosphohydrolase | H2O + dAMP ⇌ 2'-deoxyadenosine + phosphate | intracellular | 3.1.3.5 | BMULJ_01793 or BMULJ_03287 | -
ATP:deoxyadenosine 5'-phosphotransferase | H(+) + dAMP + ADP ⇌ ATP + 2'-deoxyadenosine | intracellular | 2.7.1.74, 2.7.1.76 | BMULJ_01793 or BMULJ_03287 | -
dGTP:pyruvate 2-O-phosphotransferase | pyruvate + dGTP(3-) ⇌ H(+) + dGDP + phosphoenolpyruvate | intracellular | 2.7.1.40 | BMULJ_02589 or BMULJ_01783 | -
ATP:dGDP phosphotransferase | H(+) + ATP + dGDP ⇌ dGTP(3-) + ADP | intracellular | 2.7.4.6 | BMULJ_01783 or BMULJ_02589 or MetaCyc_GIYO_1781_MONOMER | -
Deoxyguanosine 5'-triphosphate:DNA deoxynucleotidyltransferase (DNA-directed) | diphosphate(3-) + DNA ⇌ dGTP(3-) + DNA | intracellular | 2.7.7.7 | BMULJ_00069 or BMULJ_00507 or BMULJ_00847 or BMULJ_01207 or BMULJ_01797 or BMULJ_01861 or BMULJ_02300 or BMULJ_02429 or BMULJ_03689 | -
AMP:diphosphate phospho-D-ribosyltransferase | adenine + 5-phosphoribosyl diphosphate ⇌ diphosphate(3-) + AMP | intracellular | 2.4.2.7, 2.4.2.8 | BMULJ_02728 or MetaCyc_GIYO_2726_MONOMER | -
Xanthosine-5'-phosphate:ammonia ligase (AMP-forming) | 2 H(+) + diphosphate(3-) + GMP(3-) + AMP ⇌ NH4(+) + 5'-xanthylate(2-) + ATP | intracellular | 6.3.4.1, 6.3.5.2 | BMULJ_01960 or BMULJ_03194 or MetaCyc_GIYO_1958_MONOMER | -
Guanine aminohydrolase | H(+) + H2O + guanine ⇌ NH4(+) + 9H-xanthine | intracellular | 3.5.4.3 | BMULJ_00864 or MetaCyc_GIYO_864_MONOMER | -
ATP:carbamate phosphotransferase | 2 H(+) + carbamoyl phosphate(2-) + ADP ⇌ CO(2) + NH4(+) + ATP | intracellular | 2.7.2.2 | - | -
allantoate amidinohydrolase (decarboxylating) | 2 H(+) + H2O + allantoate ⇌ CO(2) + NH4(+) + (S)-2-ureidoglycine | intracellular | 3.5.3.9 | MetaCyc_GIYO_3282_MONOMER | -
XMP:pyrophosphate phosphoribosyltransferase | 9H-xanthine + 5-phosphoribosyl diphosphate ⇌ diphosphate(3-) + 5'-xanthylate(2-) | intracellular | 2.4.2.22, 2.4.2.8 | BMULJ_00443 | -
IMP:diphosphate phospho-D-ribosyltransferase | hypoxanthine + 5-phosphoribosyl diphosphate ⇌ diphosphate(3-) + IMP(2-) | intracellular | 2.4.2.8 | BMULJ_00443 or MetaCyc_GIYO_443_MONOMER | -
IMP:NAD+ oxidoreductase | H(+) + NADH(2-) + 5'-xanthylate(2-) ⇌ IMP(2-) + H2O + NAD(+) | intracellular | 1.1.1.205 | BMULJ_01962 or MetaCyc_GIYO_1960_MONOMER | -
Inosine 5'-triphosphate pyrophosphohydrolase | H2O + ITP(3-) ⇌ H(+) + diphosphate(3-) + IMP(2-) | intracellular | 3.6.1.-, 3.6.1.19, 3.6.1.8 | BMULJ_00832 | -
IMP 1,2-hydrolase (decyclizing) | IMP(2-) + H2O ⇌ 5-formamido-1-(5-phospho-D-ribosyl)imidazole-4-carboxamide(2-) | intracellular | 2.1.2.3, 3.5.4.10 | BMULJ_00545 or MetaCyc_GIYO_545_MONOMER | -
10-Formyltetrahydrofolate:5'-phosphoribosyl-5-amino-4-imidazolecarboxamide formyltransferase | 10-formyltetrahydrofolate(2-) + 5-amino-1-(5-phospho-D-ribosyl)imidazole-4-carboxamide(2-) ⇌ 5-formamido-1-(5-phospho-D-ribosyl)imidazole-4-carboxamide(2-) + (6S)-5,6,7,8-tetrahydrofolate | intracellular | 2.1.2.3 | BMULJ_00545 or BMULJ_02306 or BMULJ_02475 or MetaCyc_GIYO_545_MONOMER | -
5-formaminoimidazole-4-carboxamide-1-beta-D-ribofuranosyl 5'-monophosphate synthetase | ATP + 5-amino-1-(5-phospho-D-ribosyl)imidazole-4-carboxamide(2-) + formate ⇌ 5-formamido-1-(5-phospho-D-ribosyl)imidazole-4-carboxamide(2-) + ADP + phosphate | intracellular | 6.3.4.- | BMULJ_00545 | -
10-Formyltetrahydrofolate:5'-phosphoribosylglycinamide formyltransferase | H(+) + N(2)-formyl-N(1)-(5-phospho-D-ribosyl)glycinamide(2-) + (6S)-5,6,7,8-tetrahydrofolate ⇌ 10-formyltetrahydrofolate(2-) + N(1)-(5-phospho-D-ribosyl)glycinamide(1-) | intracellular | 2.1.2.2 | BMULJ_02306 or BMULJ_02475 or BMULJ_00545 or MetaCyc_GIYO_2473_MONOMER | -
5-Phospho-D-ribosylamine:glycine ligase (ADP-forming) | H(+) + N(1)-(5-phospho-D-ribosyl)glycinamide(1-) + ADP + phosphate ⇌ glycine + ATP + 5-phosphonato-D-ribosylaminium(1-) | intracellular | 6.3.4.13 | BMULJ_02281 or MetaCyc_GIYO_2279_MONOMER | -
5'-Inosinate phosphoribohydrolase | hypoxanthine + D-ribose 5-phosphate ⇌ IMP(2-) + H2O | intracellular | 3.2.2.12 | BMULJ_00443 | -
GMP:diphosphate 5-phospho-alpha-D-ribosyltransferase | guanine + 5-phosphoribosyl diphosphate ⇌ diphosphate(3-) + GMP(3-) | intracellular | 2.4.2.22, 2.4.2.7, 2.4.2.8 | BMULJ_00443 or BMULJ_02728 or MetaCyc_GIYO_443_MONOMER | -
Guanosine 5'-monophosphate phosphohydrolase | guanosine + phosphate ⇌ GMP(3-) + H2O | intracellular | 3.1.3.1, 3.1.3.2, 3.1.3.25, 3.1.3.31, 3.1.3.5, 3.1.3.6, 3.6.1.11 | BMULJ_01793 or BMULJ_03287 | -
GTP diphosphohydrolase (diphosphate-forming) | H2O + GTP ⇌ H(+) + diphosphate(3-) + GMP(3-) | intracellular | 3.5.4.25, 3.6.1.19, 3.6.1.55, 3.6.1.8, 3.6.1.9 | BMULJ_00832 | -
ATP:sulfate adenylyltransferase | H(+) + ATP + sulfate ⇌ diphosphate(3-) + adenosine 5'-phosphosulfate | intracellular | 2.7.7.4 | BMULJ_02435 or BMULJ_02436 or MetaCyc_GIYO_2433_MONOMER or MetaCyc_GIYO_2434_MONOMER | -
ATP:adenylylsulfate 3'-phosphotransferase | H(+) + 3'-phosphoadenosine-5'-phosphosulfate + ADP ⇌ adenosine 5'-phosphosulfate + ATP | intracellular | 2.7.1.25 | MetaCyc_GIYO_2433_MONOMER | -
XTP pyrophosphohydrolase | H(+) + diphosphate(3-) + 5'-xanthylate(2-) ⇌ XTP(3-) + H2O | intracellular | 3.6.1.-, 3.6.1.19 | BMULJ_00832 | -
2'-Deoxyinosine-5'-triphosphate pyrophosphohydrolase | dITP + H2O ⇌ H(+) + diphosphate(3-) + dIMP | intracellular | 3.6.1.-, 3.6.1.19 | BMULJ_00832 | -
1-(5'-Phosphoribosyl)-5-amino-4-imidazolecarboxamide:pyrophosphate phosphoribosyltransferase | 5-phosphoribosyl diphosphate + 5-amino-4-imidazolecarboxyamide ⇌ diphosphate(3-) + 5-amino-1-(5-phospho-D-ribosyl)imidazole-4-carboxamide(2-) | intracellular | 2.4.2.7 | BMULJ_02728 | -
1-(5'-Phosphoribosyl)-5-amino-4-(N-succinocarboxamide)-imidazole AMP-lyase | (2S)-2-[5-amino-1-(5-O-phosphonato-beta-D-ribosyl)imidazole-4-carboxamido]succinate ⇌ 5-amino-1-(5-phospho-D-ribosyl)imidazole-4-carboxamide(2-) + fumarate(2-) | intracellular | 4.3.2.2 | BMULJ_00520 or MetaCyc_GIYO_3233_MONOMER or MetaCyc_GIYO_520_MONOMER | -
ATP diphosphate-lyase (cyclizing; 3',5'-cyclic-AMP-forming) | ATP ⇌ diphosphate(3-) + 3',5'-cyclic AMP(1-) | intracellular | 4.6.1.1 | MetaCyc_GIYO_3183_MONOMER | -
hypoxanthine:NAD+ oxidoreductase | H2O + hypoxanthine + NAD(+) ⇌ H(+) + NADH(2-) + 9H-xanthine | intracellular | 1.1.1.204, 1.17.1.4 | BMULJ_00285 or BMULJ_00286 or BMULJ_00287 or BMULJ_00686 or BMULJ_00687 or MetaCyc_GIYO_4303_MONOMER or MetaCyc_GIYO_686_MONOMER or MetaCyc_GIYO_687_MONOMER | -
xanthine:NAD+ oxidoreductase | H(+) + NADH(2-) + 7,9-dihydro-1H-purine-2,6,8(3H)-trione ⇌ 9H-xanthine + H2O + NAD(+) | intracellular | 1.1.1.204, 1.17.1.4 | BMULJ_00285 or BMULJ_00286 or BMULJ_00287 or BMULJ_00686 or BMULJ_00687 | -
Hypoxanthine:oxygen oxidoreductase | H2O + hypoxanthine + dioxygen ⇌ 9H-xanthine + hydrogen peroxide | intracellular | 1.17.1.4, 1.17.3.2, 1.2.3.11 | BMULJ_00285 or BMULJ_00286 or BMULJ_00287 or BMULJ_00686 or BMULJ_00687 | -
Xanthine:oxygen oxidoreductase | hydrogen peroxide + 7,9-dihydro-1H-purine-2,6,8(3H)-trione ⇌ 9H-xanthine + H2O + dioxygen | intracellular | 1.17.3.2 | BMULJ_00285 or BMULJ_00286 or BMULJ_00287 or BMULJ_00686 or BMULJ_00687 | -
Xanthosine:orthophosphate ribosyltransferase | 9H-xanthine + alpha-D-ribose 1-phosphate(2-) ⇌ xanthosine + phosphate | intracellular | 2.4.2.-, 2.4.2.1 | MetaCyc_GIYO_4344_MONOMER or MetaCyc_GIYO_4921_MONOMER | -
Xanthosine 5'-phosphate phosphohydrolase | H2O + 5'-xanthylate(2-) ⇌ xanthosine + phosphate | intracellular | 3.1.3.5 | BMULJ_01793 or BMULJ_03287 | -
ATP:GDP phosphotransferase | H(+) + GTP + ADP ⇌ ATP + GDP(2-) | intracellular | 2.7.4.6, 2.7.4.8 | BMULJ_01783 or BMULJ_02589 | -
GTP phosphohydrolase | H(+) + H2O + GTP ⇌ H(+) + GDP(2-) + phosphate | intracellular | 3.6.1.15, 3.6.1.3, 3.6.1.5, 3.6.5.-, 3.6.5.1, 3.6.5.2, 3.6.5.3, 3.6.5.4, 3.6.5.5, 3.6.5.6, 3.6.5.n1 | MetaCyc_GIYO_437_MONOMER | -
inosine:phosphate alpha-D-ribosyltransferase | hypoxanthine + alpha-D-ribose 1-phosphate(2-) ⇌ inosine + phosphate | intracellular | 2.4.2.1, 2.4.2.15, 2.4.2.44 | - | -
(S)-ureidoglycolate urea-lyase (glyoxylate-forming) | urea + glyoxylate ⇌ (-)-ureidoglycolate | intracellular | 4.3.2.3 | BMULJ_05242 | -
ATP:D-ribose-5-phosphate diphosphotransferase | H(+) + AMP + 5-phosphoribosyl diphosphate ⇌ ATP + D-ribose 5-phosphate | intracellular | 2.7.6.1 | BMULJ_02747 or BMULJ_05600 or MetaCyc_GIYO_2745_MONOMER or MetaCyc_GIYO_5596_MONOMER | -
D-Ribose 1,5-phosphomutase | alpha-D-ribose 1-phosphate(2-) ⇌ D-ribose 5-phosphate | intracellular | 5.4.2.2, 5.4.2.7 | BMULJ_00739 | -
AMP phosphoribohydrolase | adenine + D-ribose 5-phosphate ⇌ AMP + H2O | intracellular | 3.2.2.4 | BMULJ_03639 or MetaCyc_GIYO_3637_MONOMER | -
ADP-ribose ribophosphohydrolase | H2O + ADP-D-ribose ⇌ 2 H(+) + AMP + D-ribose 5-phosphate | intracellular | 3.6.1.-, 3.6.1.13, 3.6.1.21, 3.6.1.53 | BMULJ_02220 or MetaCyc_GIYO_1338_MONOMER or MetaCyc_GIYO_1567_MONOMER or MetaCyc_GIYO_1954_MONOMER or MetaCyc_GIYO_4840_MONOMER or MetaCyc_GIYO_2218_MONOMER | -
1-(5-Phosphoribosyl)-5-amino-4-carboxyimidazole:L-aspartate ligase (ADP-forming) | H(+) + (2S)-2-[5-amino-1-(5-O-phosphonato-beta-D-ribosyl)imidazole-4-carboxamido]succinate + ADP + phosphate ⇌ ATP + L-aspartate(1-) + 5-amino-1-(5-phosphonato-D-ribosyl)imidazole-4-carboxylate | intracellular | 6.3.2.6 | BMULJ_02587 or MetaCyc_GIYO_2585_MONOMER | -
5-carboxyamino-1-(5-phospho-D-ribosyl)imidazole carboxymutase | 5-amino-1-(5-phosphonato-D-ribosyl)imidazole-4-carboxylate ⇌ 5-carboxylatoamino-1-(5-O-phosphonato-D-ribosyl)imidazole(3-) | intracellular | 5.4.99.18 | BMULJ_02586 or MetaCyc_GIYO_2584_MONOMER | -
ATP:ADP phosphatransferase | ATP + ADP ⇌ ATP + ADP | intracellular | 2.4.2.12, 2.7.4.6, 3.6.4.10 | BMULJ_01783 or BMULJ_02589 | -
ATP:AMP phosphotransferase | AMP + ATP ⇌ 2 ADP | intracellular | 2.7.4.3 | BMULJ_02512 or MetaCyc_GIYO_2510_MONOMER | -
ATP:adenosine 5'-phosphotransferase | H(+) + AMP + ADP ⇌ adenosine + ATP | intracellular | 2.7.1.20, 2.7.1.74 | BMULJ_00453 or BMULJ_01793 or BMULJ_03287 or MetaCyc_GIYO_453_MONOMER | -
Adenosine 5'-monophosphate phosphohydrolase | adenosine + phosphate ⇌ AMP + H2O | intracellular | 3.1.3.1, 3.1.3.2, 3.1.3.31, 3.1.3.5, 3.1.3.6, 3.6.1.11, 3.6.1.5, 3.6.1.9 | BMULJ_01793 or BMULJ_03287 or BMULJ_00453 | -
Adenosine:phosphate alpha-D-ribosyltransferase | adenosine + phosphate ⇌ adenine + alpha-D-ribose 1-phosphate(2-) | intracellular | 2.4.2.1, 2.4.2.28 | - | -
guanosine:phosphate alpha-D-ribosyltransferase | guanine + alpha-D-ribose 1-phosphate(2-) ⇌ guanosine + phosphate | intracellular | 2.4.2.1, 2.4.2.15 | MetaCyc_GIYO_4344_MONOMER or MetaCyc_GIYO_4921_MONOMER | -
ATP:IDP phosphotransferase | H(+) + ATP + IDP ⇌ ITP(3-) + ADP | intracellular | 2.7.4.6 | BMULJ_01783 | -
5-hydroxyisourate amidohydrolase | H(+) + 5-hydroxy-2-oxo-4-ureido-2,5-dihydro-1H-imidazole-5-carboxylate ⇌ 5-hydroxyisouric acid + H2O | intracellular | 3.5.2.17 | BMULJ_01935 | -
guanosine 3'-diphosphate 5'-triphosphate 5'-phosphohydrolase | 2 H(+) + guanosine 3',5'-bis(diphosphate) + phosphate ⇌ H(+) + guanosine 3'-diphosphate 5'-triphosphate + H2O | intracellular | 3.6.1.11, 3.6.1.40 | BMULJ_01231 or MetaCyc_GIYO_1231_MONOMER | -
ATP:GTP 3'-diphosphotransferase | H(+) + AMP + guanosine 3'-diphosphate 5'-triphosphate ⇌ ATP + GTP | intracellular | 2.7.6.5 | BMULJ_00837 or BMULJ_01459 or MetaCyc_GIYO_837_MONOMER or MetaCyc_GIYO_1459_MONOMER | -
P1,P4-bis(5'-adenosyl)-tetraphosphate nucleotidebisphosphohydrolase | 2 H(+) + 2 ADP ⇌ P(1),P(4)-bis(5'-adenosyl) tetraphosphate(4-) + H2O | intracellular | 3.6.1.41 | BMULJ_00720 or MetaCyc_GIYO_720_MONOMER | -
2',3'-Cyclic GMP 3'-nucleotidohydrolase | H2O + 2',3'-cyclic GMP ⇌ H(+) + 3'-GMP | intracellular | 3.1.4.16 | BMULJ_02852 | -
2',3'-Cyclic AMP 3'-nucleotidohydrolase | H2O + 2',3'-cyclic AMP ⇌ H(+) + 3'-AMP | intracellular | 3.1.4.16 | BMULJ_02852 | -
ATP:dIDP phosphotransferase | dIDP + ATP ⇌ dITP + ADP | intracellular | 2.7.4.6 | BMULJ_01783 | -
ATP phosphohydrolase | H2O + ATP ⇌ H(+) + ADP + phosphate | intracellular | 3.6.3.6 | MetaCyc_GIYO_6157_MONOMER or MetaCyc_GIYO_3772_MONOMER or MetaCyc_GIYO_2358_MONOMER or MetaCyc_GIYO_1368_MONOMER | -

Subsystem: Purine metabolism